Pathway: Chloroalkane and chloroalkene degradation - Deinococcus metallilatus
KEGG pathway dmb00625
Organism: Deinococcus metallilatus (Prokaryotes > Bacteria > Deinococcota > Deinococcus)
Projected from a reference pathway through KEGG orthologs, so not all of it need apply to this organism.
Class: Metabolism > Xenobiotics biodegradation and metabolism

Reactions:
  Formaldehyde => Formate. Formaldehyde + NAD+ + H2O <=> Formate + NADH + H+ (R00604, EC 1.2.1.46). Catalysed by glutathione-independent formaldehyde dehydrogenase: E5F05_00755.
  Chloroacetaldehyde => Chloroacetic acid. Chloroacetaldehyde + NAD+ + H2O <=> Chloroacetic acid + NADH + H+ (R05286, EC 1.2.1.3). Catalysed by aldehyde dehydrogenase (NAD+): E5F05_10850.
  Chloroacetic acid => Glycolate. Chloroacetic acid + H2O <=> Glycolate + Hydrochloric acid (R05287, EC 3.8.1.3). Catalysed by haloacetate dehalogenase: E5F05_20640.
  trans-3-Chloroallyl aldehyde => trans-3-Chloroacrylic acid. trans-3-Chloroallyl aldehyde + H2O <=> trans-3-Chloroacrylic acid + 2 H+ (R05237, EC 1.2.1.3). Catalysed by aldehyde dehydrogenase (NAD+): E5F05_10850.
  cis-3-Chloroallyl aldehyde => cis-3-Chloroacrylic acid. cis-3-Chloroallyl aldehyde + H2O <=> cis-3-Chloroacrylic acid + 2 H+ (R05238, EC 1.2.1.3). Catalysed by aldehyde dehydrogenase (NAD+): E5F05_10850.
